A KEGG organism pathway
Organism: Kurthia zopfii (Prokaryotes > Bacteria > Bacilli > Kurthia)
The steps and any description are KEGG's general ones. This genome's genes are matched to them by orthology.

Reaction sequence 1:
1. UMP <=> UDP. ATP + UMP <=> ADP + UDP (R00158, EC 2.7.4.22). Catalysed by uridylate kinase: pyrH (NCTC404_00026).
2. UDP <=> UTP. ATP + UDP <=> ADP + UTP (R00156, EC 2.7.4.6). Catalysed by nucleoside-diphosphate kinase: ndk (NCTC404_01705).
3. UTP => CTP. ATP + UTP + Ammonia <=> ADP + Orthophosphate + CTP (R00571, EC 6.3.4.2). Catalysed by CTP synthase: pyrG (NCTC404_00478). Alternatively: ATP + UTP + L-Glutamine + H2O <=> ADP + Orthophosphate + CTP + L-Glutamate (R00573, EC 6.3.4.2). Catalysed by CTP synthase: pyrG.
4. CTP <=> CDP. ATP + CDP <=> ADP + CTP (R00570, EC 2.7.4.6). Catalysed by nucleoside-diphosphate kinase: ndk.

Reaction sequence 2:
1. ADP => dADP. dADP + Thioredoxin disulfide + H2O <=> Thioredoxin + ADP (R02017, EC 1.17.4.1). Catalysed by ribonucleoside-diphosphate reductase alpha chain: nrdE2 (NCTC404_00597); ribonucleoside-diphosphate reductase beta chain: nrdB (NCTC404_00596).
2. dADP => dATP. ATP + dADP <=> ADP + dATP (R01137, EC 2.7.4.6). Catalysed by nucleoside-diphosphate kinase: ndk.
3. New starting compound: GDP => dGDP. dGDP + Thioredoxin disulfide + H2O <=> GDP + Thioredoxin (R02019, EC 1.17.4.1). Catalysed by ribonucleoside-diphosphate reductase alpha chain: nrdE2; ribonucleoside-diphosphate reductase beta chain: nrdB.
4. dGDP => dGTP. ATP + dGDP <=> ADP + dGTP (R01857, EC 2.7.4.6). Catalysed by nucleoside-diphosphate kinase: ndk.
5. New starting compound: CDP => dCDP. dCDP + Thioredoxin disulfide + H2O <=> Thioredoxin + CDP (R02024, EC 1.17.4.1). Catalysed by ribonucleoside-diphosphate reductase alpha chain: nrdE2; ribonucleoside-diphosphate reductase beta chain: nrdB.
6. dCDP <=> dCTP. ATP + dCDP <=> ADP + dCTP (R02326, EC 2.7.4.6). Catalysed by nucleoside-diphosphate kinase: ndk.
7. New starting compound: UDP => dUDP. dUDP + Thioredoxin disulfide + H2O <=> Thioredoxin + UDP (R02018, EC 1.17.4.1). Catalysed by ribonucleoside-diphosphate reductase alpha chain: nrdE2; ribonucleoside-diphosphate reductase beta chain: nrdB.
8. dUDP <=> dUTP. ATP + dUDP <=> ADP + dUTP (R02331, EC 2.7.4.6). Catalysed by nucleoside-diphosphate kinase: ndk.

Reaction sequence 3:
1. L-Glutamine => Carbamoyl phosphate. 2 ATP + L-Glutamine + HCO3- + H2O <=> 2 ADP + Orthophosphate + L-Glutamate + Carbamoyl phosphate (R00575, EC 6.3.5.5). Catalysed by carbamoyl-phosphate synthase large subunit: carB (NCTC404_00123); carbamoyl-phosphate synthase small subunit: carA (NCTC404_00124).
2. Carbamoyl phosphate => N-Carbamoyl-L-aspartate. Carbamoyl phosphate + L-Aspartate <=> Orthophosphate + N-Carbamoyl-L-aspartate (R01397, EC 2.1.3.2). Catalysed by aspartate carbamoyltransferase catalytic subunit: pyrB (NCTC404_00126).
3. N-Carbamoyl-L-aspartate <=> (S)-Dihydroorotate. (S)-Dihydroorotate + H2O <=> N-Carbamoyl-L-aspartate (R01993, EC 3.5.2.3). Catalysed by dihydroorotase: pyrC (NCTC404_00125).
4. (S)-Dihydroorotate <=> Orotate. (S)-Dihydroorotate + NAD+ <=> Orotate + H+ + NADH (R01869, EC 1.3.1.14). Catalysed by dihydroorotate dehydrogenase electron transfer subunit: pyrK (NCTC404_00122); dihydroorotate dehydrogenase (NAD+) catalytic subunit: pyrD (NCTC404_00121).
5. Orotate + 5-Phospho-alpha-D-ribose 1-diphosphate <=> Orotidine 5'-phosphate. Orotidine 5'-phosphate + Diphosphate <=> Orotate + 5-Phospho-alpha-D-ribose 1-diphosphate (R01870, EC 2.4.2.10). Catalysed by orotate phosphoribosyltransferase: pyrE (NCTC404_00119).
6. Orotidine 5'-phosphate => UMP. Orotidine 5'-phosphate <=> UMP + CO2 (R00965, EC 4.1.1.23). Catalysed by orotidine-5'-phosphate decarboxylase: pyrF (NCTC404_00120).

Reaction sequence 4 (genes listed for only part of it):
1. UDP => dUDP. Reaction R02018 (nrdE2, nrdB), as in step 7 of reaction sequence 2.
2. dUDP <=> dUTP. Reaction R02331 (ndk), as in step 8 of reaction sequence 2.
3. dUTP => dUMP. Reaction R02100. No gene is listed for this step.
4. dUMP => dTMP. dUMP + 5,10-Methylenetetrahydrofolate <=> Dihydrofolate + dTMP (R02101, EC 2.1.1.45). Catalysed by thymidylate synthase: thyA (NCTC404_01868).
5. dTMP => dTDP. ATP + dTMP <=> ADP + dTDP (R02094, EC 2.7.4.9). Catalysed by dTMP kinase: tmk (NCTC404_00736).
6. dTDP <=> dTTP. ATP + dTDP <=> ADP + dTTP (R02093, EC 2.7.4.6). Catalysed by nucleoside-diphosphate kinase: ndk.

Further reactions:
  Uracil => UMP. UMP + Diphosphate <=> Uracil + 5-Phospho-alpha-D-ribose 1-diphosphate (R00966, EC 2.4.2.9). Catalysed by uracil phosphoribosyltransferase: upp (NCTC404_00450); pyrimidine operon attenuation protein / uracil phosphoribosyltransferase: pyrR (NCTC404_00128).
  UMP => Uridine. UMP + H2O <=> Uridine + Orthophosphate (R00963, EC 3.1.3.5). Catalysed by 5'-nucleotidase: yhcR (NCTC404_01640), yfkN (NCTC404_03048).
  Uridine => UMP. ATP + Uridine <=> ADP + UMP (R00964, EC 2.7.1.48). Catalysed by uridine kinase: udk (NCTC404_02566).
  Uracil <=> Pseudouridine 5'-phosphate. Uracil + D-Ribose 5-phosphate <=> Pseudouridine 5'-phosphate + H2O (R01055, EC 4.2.1.70). Catalysed by pseudouridylate synthase: psuG (NCTC404_02965).
  Uridine => UMP. UTP + Uridine <=> UDP + UMP (R00967). Catalysed by uridine kinase: udk.
  Uridine => UMP. GTP + Uridine <=> GDP + UMP (R00968, EC 2.7.1.48). Catalysed by uridine kinase: udk.
  Uridine => UMP. ITP + Uridine <=> IDP + UMP (R00970). Catalysed by uridine kinase: udk.
  Uridine <=> Uracil. Uridine + Orthophosphate <=> Uracil + alpha-D-Ribose 1-phosphate (R01876, EC 2.4.2.2). Catalysed by pyrimidine-nucleoside phosphorylase: pdp (NCTC404_01656).
  Uridine => UMP. dGTP + Uridine <=> dGDP + UMP (R01880). Catalysed by uridine kinase: udk.
  Uridine => UMP. dTTP + Uridine <=> dTDP + UMP (R02097). Catalysed by uridine kinase: udk.
  Uridine => UMP. dCTP + Uridine <=> dCDP + UMP (R02327). Catalysed by uridine kinase: udk.
  Uridine => UMP. dUTP + Uridine <=> dUDP + UMP (R02332). Catalysed by uridine kinase: udk.
  dUMP => dUDP. ATP + dUMP <=> ADP + dUDP (R02098, EC 2.7.4.9). Catalysed by dTMP kinase: tmk.
  dUMP => Deoxyuridine. dUMP + H2O <=> Deoxyuridine + Orthophosphate (R02102, EC 3.1.3.5). Catalysed by 5'-nucleotidase: yhcR, yfkN.
  Deoxyuridine => dUMP. ATP + Deoxyuridine <=> ADP + dUMP (R02099, EC 2.7.1.21). Catalysed by thymidine kinase: tdk (NCTC404_00463).
  Deoxyuridine <=> Uracil. Deoxyuridine + Orthophosphate <=> Uracil + 2-Deoxy-D-ribose 1-phosphate (R02484, EC 2.4.2.2). Catalysed by pyrimidine-nucleoside phosphorylase: pdp.
  dTMP => Thymidine. dTMP + H2O <=> Thymidine + Orthophosphate (R01569, EC 3.1.3.5). Catalysed by 5'-nucleotidase: yhcR, yfkN.
  Thymidine => dTMP. ATP + Thymidine <=> ADP + dTMP (R01567, EC 2.7.1.21). Catalysed by thymidine kinase: tdk.
  Thymidine <=> Thymine + 2-Deoxy-D-ribose 1-phosphate. Thymidine + Orthophosphate <=> Thymine + 2-Deoxy-D-ribose 1-phosphate (R01570, EC 2.4.2.2). Catalysed by pyrimidine-nucleoside phosphorylase: pdp.
  Cytosine <=> Cytidine. Cytidine + Orthophosphate <=> Cytosine + alpha-D-Ribose 1-phosphate (R02296, EC 2.4.2.2). Catalysed by pyrimidine-nucleoside phosphorylase: pdp.
  Cytidine => CMP. ATP + Cytidine <=> ADP + CMP (R00513, EC 2.7.1.48). Catalysed by uridine kinase: udk.
  CMP => Cytidine. CMP + H2O <=> Cytidine + Orthophosphate (R00511, EC 3.1.3.5). Catalysed by 5'-nucleotidase: yhcR, yfkN.
  Cytidine => CMP. UTP + Cytidine <=> UDP + CMP (R00516). Catalysed by uridine kinase: udk.
  CMP <=> CDP. ATP + CMP <=> ADP + CDP (R00512, EC 2.7.4.25). Catalysed by CMP/dCMP kinase: cmk (NCTC404_01691).
  dCMP => dUMP. dCMP + H2O <=> dUMP + Ammonia (R01663, EC 3.5.4.12). Catalysed by dCMP deaminase: NCTC404_02549.
  dCMP => Deoxycytidine. dCMP + H2O <=> Deoxycytidine + Orthophosphate (R01664, EC 3.1.3.5). Catalysed by 5'-nucleotidase: yhcR, yfkN.
  Deoxycytidine => dCMP. ATP + Deoxycytidine <=> ADP + dCMP (R01666, EC 2.7.1.74). Catalysed by deoxyadenosine/deoxycytidine kinase: dck (NCTC404_00752).
  dCMP <=> dCDP. ATP + dCMP <=> ADP + dCDP (R01665, EC 2.7.4.25). Catalysed by CMP/dCMP kinase: cmk.
  2'-Deoxy-5-hydroxymethylcytidine-5'-diphosphate => 2'-Deoxy-5-hydroxymethylcytidine-5'-triphosphate. 2'-Deoxy-5-hydroxymethylcytidine-5'-diphosphate + ATP <=> 2'-Deoxy-5-hydroxymethylcytidine-5'-triphosphate + ADP (R00139, EC 2.7.4.6). Catalysed by nucleoside-diphosphate kinase: ndk.
  Deoxycytidine => Deoxyuridine. Deoxycytidine + H2O <=> Deoxyuridine + Ammonia (R02485, EC 3.5.4.5). Catalysed by cytidine deaminase: cdd (NCTC404_02515).
  Cytidine => CMP. GTP + Cytidine <=> GDP + CMP (R00517, EC 2.7.1.48). Catalysed by uridine kinase: udk.
  Cytidine => CMP. dATP + Cytidine <=> dADP + CMP (R01548). Catalysed by uridine kinase: udk.
  Cytidine => Uridine. Cytidine + H2O <=> Uridine + Ammonia (R01878, EC 3.5.4.5). Catalysed by cytidine deaminase: cdd.
  Cytidine => CMP. dGTP + Cytidine <=> dGDP + CMP (R02091). Catalysed by uridine kinase: udk.
  Cytidine => CMP. dCTP + Cytidine <=> dCDP + CMP (R02371). Catalysed by uridine kinase: udk.
  Cytidine => CMP. dUTP + Cytidine <=> dUDP + CMP (R02372). Catalysed by uridine kinase: udk.
  2',3'-Cyclic UMP => 3'-UMP. 2',3'-Cyclic UMP + H2O <=> 3'-UMP (R03538, EC 3.1.4.16). Catalysed by 2',3'-cyclic-nucleotide 2'-phosphodiesterase: NCTC404_03099.
  2',3'-Cyclic CMP => 3'-CMP. 2',3'-Cyclic CMP + H2O <=> 3'-CMP (R03929, EC 3.1.4.16). Catalysed by 2',3'-cyclic-nucleotide 2'-phosphodiesterase: NCTC404_03099.

The pathway described above: Pyrimidine metabolism - Kurthia zopfii
KEGG pathway kzo00240
Class: Metabolism > Nucleotide metabolism

Modules complete in this genome:
  Pyrimidine ribonucleotide biosynthesis, UMP => UDP/UTP,CDP/CTP (M00052)
  Deoxyribonucleotide biosynthesis, ADP/GDP/CDP/UDP => dATP/dGTP/dCTP/dUTP (M00053)
